Lipid IV(A) biosynthesis in Mesonia phycicola

Class: Glycolipid biosynthesis. Proteins placed by automatic annotation (unreviewed entries).

Sub-pathway: lipid IV(A) from (3R)-3-hydroxytetradecanoyl-[acyl-carrier-protein] and UDP-N-acetyl-alpha-D-glucosamine
Step 2 of 6: UDP-3-O-acyl-N-acetylglucosamine deacetylase (EC 3.5.1.108); 3-hydroxyacyl-[acyl-carrier-protein] dehydratase (EC 4.2.1.59). Genes: lpxC (SAMN04488096_10497, A0A1M6DNX9)
  a UDP-3-O-[(3R)-3-hydroxyacyl]-N-acetyl-alpha-D-glucosamine + H2O = a UDP-3-O-[(3R)-3-hydroxyacyl]-alpha-D-glucosamine + acetate [RHEA:67816]
  a (3R)-hydroxyacyl-[ACP] = a (2E)-enoyl-[ACP] + H2O [RHEA:13097]
Step 6 of 6: tetraacyldisaccharide 4'-kinase (EC 2.7.1.130). Genes: lpxK (SAMN04488096_10615, A0A1M6F972)
  a lipid A disaccharide + ATP = a lipid IVA + ADP + H(+) [RHEA:67840]
